Heme O biosynthesis in Alkalihalobacillus alcalophilus ATCC 27647 = CGMCC 1.3604

Class: Porphyrin-containing compound metabolism. Proteins placed by automatic annotation (unreviewed entries).

Sub-pathway: heme O from protoheme
Step 1 of 1: heme o synthase (EC 2.5.1.141). Genes: ctaB (BALCAV_0201815, A0A094WS20)
  heme b + (2E,6E)-farnesyl diphosphate + H2O = Fe(II)-heme o + diphosphate [RHEA:28070]
